# Secondary metabolism > phenolics

Organism: Durio zibethinus
Source: MapMan bin assignment (PLAZA 5.0)

Secondary metabolism > phenolics > p-coumaroyl-CoA biosynthesis (29):
Duzib168G1693, Duzib192G0703, Duzib150G0098, Duzib160G0899, Duzib235G1393, Duzib128G1832, Duzib168G0757, Duzib106G1705, Duzib114G0917, Duzib235G0651, Duzib168G0853, Duzib150G1026, Duzib192G0682, Duzib093G1956, Duzib128G0518, Duzib170G0197, Duzib235G0360, Duzib128G1271, Duzib093G0564, Duzib150G1660, Duzib251G0651, Duzib106G1669, Duzib128G1242, Duzib168G2314, Duzib114G1045,
Duzib192G0513, Duzib168G1200, Duzib177G0230, Duzib268G0731

Secondary metabolism > phenolics > flavonoid biosynthesis (70):
- Duzib052G0201
- Duzib068G0037
- Duzib068G0059
- Duzib068G0857
- Duzib068G1016
- Duzib084G0070
- Duzib084G0341
- Duzib084G0941
- Duzib093G0629
- Duzib093G1368
- Duzib093G1615
- Duzib093G2133
- Duzib106G0891
- Duzib106G1896
- Duzib114G0525
- Duzib114G0926
- Duzib116G0140
- Duzib116G0371
- Duzib116G0623
- Duzib116G0708
- Duzib116G0791
- Duzib128G0239
- Duzib128G1137
- Duzib128G2014
- Duzib132G0013
- Duzib132G0089
- Duzib132G0353
- Duzib132G0782
- Duzib132G0940
- Duzib132G0986
- Duzib132G1064
- Duzib138G1175
- Duzib138G1659
- Duzib147G1489
- Duzib150G0184
- Duzib150G0810
- Duzib151G0020
- Duzib151G0643
- Duzib160G0292
- Duzib160G0420
- Duzib168G1753
- Duzib168G2299
- Duzib170G0682
- Duzib187G0421
- Duzib192G0842
- Duzib205G0062
- Duzib205G0128
- Duzib205G0329
- Duzib205G0417
- Duzib205G0572
- Duzib205G0606
- Duzib211G0275
- Duzib212G0756
- Duzib212G0803
- Duzib212G0965
- Duzib235G0221
- Duzib235G0448
- Duzib235G1385
- Duzib248G0627
- Duzib248G1638
- Duzib251G0057
- Duzib251G0438
- Duzib264G0186
- Duzib264G1088
- Duzib268G0506
- Duzib268G1094
- Duzib268G1138
- Duzib268G1696
- Duzib268G1787
- Duzib281G0001

Secondary metabolism > phenolics > coumarin biosynthesis (1):
Duzib235G0533

Identifier: 9.2
Parent bin: Secondary metabolism
Child terms with annotated genes: Secondary metabolism > phenolics > p-coumaroyl-CoA biosynthesis (29); Secondary metabolism > phenolics > flavonoid biosynthesis (70); Secondary metabolism > phenolics > coumarin biosynthesis (1)
